Histidine biosynthesis in Kitasatospora setae KM-6054

Genome GCF_000269985.1 (Actinomycetota); 10 of 11 orthologous groups present.

- PrsA, Phosphoribosylpyrophosphate synthetase (COG0462; EC 2.7.6.1): KSE_RS22885 (WP_014137721.1, 326 aa)
- HisG, ATP phosphoribosyltransferase (COG0040; EC 2.4.2.17): KSE_RS05630 (WP_014134309.1, 283 aa)
- HisI2, Phosphoribosyl-ATP pyrophosphohydrolase (COG0140; EC 3.6.1.31): KSE_RS05635 (WP_014134310.1, 90 aa)
- HisI1, Phosphoribosyl-AMP cyclohydrolase (COG0139; EC 3.5.4.19): KSE_RS10105 (WP_014135197.1, 124 aa)
- HisA, Phosphoribosylformimino-5-aminoimidazole carboxamide ribonucleotide (ProFAR) isomerase (COG0106; EC 5.3.1.16): KSE_RS10150 (WP_014135206.1, 242 aa)
- HisF, Imidazole glycerol-phosphate, synthase subunit (COG0107; EC 4.3.2.10): KSE_RS10140 (WP_014135204.1, 256 aa)
- HisH, Imidazole glycerol-phosphate synthase, glutamine amidotransferase subunit (COG0118; EC 4.3.2.10): KSE_RS10155 (WP_014135207.1, 211 aa)
- HisB2, Imidazole glycerol-phosphate dehydratase (COG0131; EC 4.2.1.19): KSE_RS10165 (WP_014135209.1, 197 aa)
- HIS2, Histidinol phosphatase, PHP family (COG1387; EC 3.1.3.15): KSE_RS33690 (WP_014139866.1, 326 aa)
- HisD, Histidinol dehydrogenase (COG0141; EC 1.1.1.23): KSE_RS10175 (WP_014135211.1, 435 aa)
Not found in this genome: HisB1/GmhB (COG0241)
